Organism: Erigeron canadensis
Source: MapMan bin assignment (PLAZA 5.0)

Genes assigned to this bin (1):
- ECA240G4732

MapMan bin: Lipid metabolism > glycerolipid biosynthesis > phosphatidate > lyso-glycerophospholipid acyltransferase
Identifier: 5.2.1.5
Parent bin: Lipid metabolism > glycerolipid biosynthesis > phosphatidate
